# FoxO signaling pathway - Eublepharis macularius (Leopard gecko)
KEGG pathway emc04068
Organism: Eublepharis macularius (Leopard gecko) (Eukaryotes > Animals > Reptiles > Squamata)
The steps and any description are KEGG's general ones. This genome's genes are matched to them by orthology.
Class: Environmental Information Processing > Signal transduction

The forkhead box O (FOXO) family of transcription factors regulates the expression of genes in cellular physiological events including apoptosis, cell-cycle control, glucose metabolism, oxidative stress resistance, and longevity. A central regulatory mechanism of FOXO proteins is phosphorylation by the serine-threonine kinase Akt/protein kinase B (Akt/PKB), downstream of phosphatidylinositol 3-kinase (PI3K), in response to insulin or several growth factors. Phosphorylation at three conserved residues results in the export of FOXO proteins from the nucleus to the cytoplasm, thereby decreasing expression of FOXO target genes. In contrast, the stress-activated c-Jun N-terminal kinase (JNK) and the energy sensing AMP-activated protein kinase (AMPK), upon oxidative and nutrient stress stimuli phosphorylate and activate FoxOs. Aside from PKB, JNK and AMPK, FOXOs are regulated by multiple players through several post-translational modifications, including phosphorylation, but also acetylation, methylation and ubiquitylation.

Interactions and regulation (reference wiring, genes placed by orthology):
TGFB1 group (TGFB1, TGFB2, TGFB3, 129325429 [TGFB2]) activates TGFBR1/TGFBR2/129324534 [TGFBR2].
TGFBR1/TGFBR2/129324534 [TGFBR2] activates SMAD3.
ADP activates STK11.
STK11 activates PRKAA1 group (PRKAA1, PRKAA2, PRKAB1, PRKAG1, PRKAG3, PRKAG2, 129330974 [PRKAB]) and FOXO1 group (FOXO1, FOXO3, FOXO4, FOXO6) by phosphorylation.
PRKAA1 group activates FOXO1 group by phosphorylation.
AMP activates STK11.
SMAD4/129341987 [SMAD4] activates SMAD3.
MAPK9/MAPK10/MAPK8 activates FOXO1 group by phosphorylation.
STK4 activates FOXO1 group by phosphorylation.
NLK/129340639 [NLK] inhibits FOXO1 group by phosphorylation.
IGF1 activates IGF1R.
IGF1R activates IRS1 group (IRS1, IRS4, IRS2, 129340365 [IRS1]).
IRS1 group activates PIK3CA group (PIK3CA, PIK3CB, PIK3CD, PIK3R1, PIK3R2, PIK3R3, 129340355 [PIK3CA_B_D]).
PIK3CA group activates Phosphatidylinositol-3,4,5-trisphosphate.
Phosphatidylinositol-3,4,5-trisphosphate activates PDPK1.
PDPK1 activates CHUK/IKBKB, AKT1/AKT3/AKT2 and SGK1/SGK2/SGK3 by phosphorylation.
SGK1/SGK2/SGK3 inhibits FOXO1 group by phosphorylation.
AKT1/AKT3/AKT2 activates CHUK/IKBKB by phosphorylation.
AKT1/AKT3/AKT2 inhibits FOXO1 group by phosphorylation.
CHUK/IKBKB inhibits FOXO1 group by phosphorylation.
CHUK/IKBKB inhibits PTEN.
PTEN inhibits Phosphatidylinositol-3,4,5-trisphosphate by dephosphorylation.
INS activates 129330829 [INSR].
129330829 [INSR] activates IRS1 group.
SETD7 inhibits FOXO1 group by methylation.
L-Glutamate activates GRM1.
GRM1 binds HOMER2 group (HOMER2, HOMER1, HOMER3, 129329930 [HOMER]) and AGAP2.
HOMER2 group indirectly activates PIK3CA group.
AGAP2 indirectly activates PIK3CA group.
IL6 indirectly activates STAT3.
STAT3 activates FOXO1 group.
IL10 indirectly activates STAT3.
CSNK1E activates FOXO1 group by phosphorylation.
MAPK14 group (MAPK14, MAPK13, 129335412 [P38], 129335413 [P38]) activates FOXO1 group by phosphorylation.
CDK2 inhibits FOXO1 group by phosphorylation.
PRMT1 activates FOXO1 group by methylation.
USP7 inhibits FOXO1 group.
FOXO1 group induces expression of CCNB1/CCNB2/CCNB3, CCND1/CCND2, 129336684 [CCNG2]/129336769 [CCNG2], CDKN2B/129334293 [CDKN2B], CDKN2D, CDKN1A, CDKN1B, RBL2, PLK1 group (PLK1, PLK2, PLK3, PLK4, 129338471 [PLK1]), GADD45G/GADD45A/GADD45B, FASLG, BCL2L11, TNFSF10, BCL6, BNIP3, ATG12, GABARAP/GABARAPL2/129345753 [GABARAP], CAT, SOD2, ATM, PCK1/PCK2, G6PC2 group (G6PC2, G6PC3, 129340646 [G6PC], 129338511 [G6PC]), IL7R, KLF2, S1PR1/S1PR4, RAG1/RAG2 and FBXO25/FBXO32.
EGF activates EGFR.
EGFR activates GRB2.
GRB2 activates SOS2/SOS1.
SOS2/SOS1 activates HRAS group (HRAS, KRAS, NRAS, 129338629 [KRAS]).
HRAS group activates BRAF/RAF1/ARAF.
BRAF/RAF1/ARAF activates MAP2K1/MAP2K2 by phosphorylation.
MAP2K1/MAP2K2 activates MAPK1/MAPK3 by phosphorylation.
MAPK1/MAPK3 inhibits FOXO1 group by phosphorylation.

Genes:
TGFB1 (129343744): transforming growth factor beta-1 proprotein [K13375]
129325429: transforming growth factor beta-2 proprotein-like [K13376]
TGFB2 (129343345): transforming growth factor beta-2 proprotein [K13376]
TGFB3 (129324684): transforming growth factor beta-3 proprotein isoform X1 [K13377]
TGFBR1 (129337539): TGF-beta receptor type-1 [K04674; EC 2.7.11.30]
129324534: TGF-beta receptor type-2-like [K04388; EC 2.7.11.30]
TGFBR2 (129337633): TGF-beta receptor type-2 [K04388; EC 2.7.11.30]
SMAD4 (129334460): mothers against decapentaplegic homolog 4 isoform X1 [K04501]
129341987: mothers against decapentaplegic homolog 4-like [K04501]
SMAD3 (129345284): mothers against decapentaplegic homolog 3 [K23605]
STK11 (129330122): serine/threonine-protein kinase STK11 [K07298; EC 2.7.11.1]
PRKAA1 (129334389): 5'-AMP-activated protein kinase catalytic subunit alpha-1 [K07198; EC 2.7.11.31]
PRKAA2 (129331417): 5'-AMP-activated protein kinase catalytic subunit alpha-2 isoform X1 [K07198; EC 2.7.11.31]
PRKAB1 (129341507): 5'-AMP-activated protein kinase subunit beta-1 [K07199]
129330974: 5'-AMP-activated protein kinase, regulatory beta subunit [K07199]
PRKAG1 (129328087): 5'-AMP-activated protein kinase subunit gamma-1 isoform X1 [K07200]
PRKAG3 (129323970): 5'-AMP-activated protein kinase subunit gamma-3 [K07200]
PRKAG2 (129337557): 5'-AMP-activated protein kinase subunit gamma-2 isoform X1 [K07200]
129340639: serine/threonine-protein kinase NLK2-like [K04468; EC 2.7.11.24]
NLK (129344533): serine/threonine-protein kinase NLK isoform X1 [K04468; EC 2.7.11.24]
SKP2 (129334299): S-phase kinase-associated protein 2 [K03875]
MDM2 (129335652): E3 ubiquitin-protein ligase Mdm2 isoform X1 [K06643; EC 2.3.2.27]
SETD7 (129336639): histone-lysine N-methyltransferase SETD7 [K11431; EC 2.1.1.364]
CREBBP (129340604): CREB-binding protein isoform X1 [K04498; EC 2.3.1.48]
EP300 (129335504): histone acetyltransferase p300 [K04498; EC 2.3.1.48]
SIRT1 (129332073): NAD-dependent protein deacetylase sirtuin-1 [K11411; EC 2.3.1.286]
USP7 (129338330): ubiquitin carboxyl-terminal hydrolase 7 [K11838; EC 3.4.19.12]
SLC2A4 (129340375): solute carrier family 2, facilitated glucose transporter member 4 isoform X1 [K07191]
MAPK9 (129328129): mitogen-activated protein kinase 9 [K04440; EC 2.7.11.24]
MAPK10 (129336678): mitogen-activated protein kinase 10 isoform X1 [K04440; EC 2.7.11.24]
MAPK8 (129331890): mitogen-activated protein kinase 8 isoform X1 [K04440; EC 2.7.11.24]
STK4 (129330851): serine/threonine-protein kinase 4 isoform X1 [K04411]
IGF1 (129335654): insulin-like growth factor I isoform X1 [K05459]
IGF1R (129345172): insulin-like growth factor 1 receptor [K05087; EC 2.7.10.1]
INS (129324677): insulin [K04526]
129330829: insulin receptor-like isoform X1 [K04527; EC 2.7.10.1]
129340365: insulin receptor substrate 1 [K16172]
IRS1 (129332056): insulin receptor substrate 1 [K16172]
IRS4 (129341159): insulin receptor substrate 4 [K07187]
IRS2 (129325940): insulin receptor substrate 2 [K07187]
129340355: phosphatidylinositol 4,5-bisphosphate 3-kinase catalytic subunit alpha isoform-like isoform X1 [K00922; EC 2.7.1.153]
PIK3CA (129331860): phosphatidylinositol 4,5-bisphosphate 3-kinase catalytic subunit alpha isoform isoform X1 [K00922; EC 2.7.1.153]
PIK3CB (129332202): phosphatidylinositol 4,5-bisphosphate 3-kinase catalytic subunit beta isoform isoform X1 [K00922; EC 2.7.1.153]
PIK3CD (129345006): phosphatidylinositol 4,5-bisphosphate 3-kinase catalytic subunit delta isoform [K00922; EC 2.7.1.153]
PIK3R1 (129334239): phosphatidylinositol 3-kinase regulatory subunit alpha isoform X1 [K02649]
PIK3R2 (129329994): phosphatidylinositol 3-kinase regulatory subunit beta isoform X1 [K02649]
PIK3R3 (129331257): phosphatidylinositol 3-kinase regulatory subunit gamma [K02649]
PDPK1 (129340664): 3-phosphoinositide-dependent protein kinase 1 isoform X1 [K06276; EC 2.7.11.1]
CHUK (129332264): inhibitor of nuclear factor kappa-B kinase subunit alpha [K04467; EC 2.7.11.10]
IKBKB (129342159): inhibitor of nuclear factor kappa-B kinase subunit beta [K07209; EC 2.7.11.10]
PTEN (129332111): phosphatidylinositol 3,4,5-trisphosphate 3-phosphatase and dual-specificity protein phosphatase PTEN [K01110; EC 3.1.3.16, 3.1.3.48, 3.1.3.67]
AKT1 (129323978): RAC-alpha serine/threonine-protein kinase [K04456; EC 2.7.11.1]
AKT3 (129329530): RAC-gamma serine/threonine-protein kinase [K04456; EC 2.7.11.1]
AKT2 (129342846): RAC-beta serine/threonine-protein kinase [K04456; EC 2.7.11.1]
SGK1 (129325950): serine/threonine-protein kinase Sgk1 isoform X1 [K13302; EC 2.7.11.1]
SGK2 (129330837): serine/threonine-protein kinase Sgk2 isoform X1 [K13303; EC 2.7.11.1]
SGK3 (129333649): serine/threonine-protein kinase Sgk3 isoform X1 [K13304; EC 2.7.11.1]
FOXO1 (129341615): forkhead box protein O1 [K07201]
FOXO3 (129346012): forkhead box protein O3 [K09408]
FOXO4 (129341125): forkhead box protein O4 [K12358]
FOXO6 (129343613): forkhead box protein O6 [K17847]
GRM1 (129328528): metabotropic glutamate receptor 1 isoform X1 [K04603]
HOMER2 (129345524): homer protein homolog 2 [K15010]
HOMER1 (129335209): homer protein homolog 1 isoform X1 [K15010]
129329930: semaphorin-4D-like [K15010]
HOMER3 (129331260): homer protein homolog 3 isoform X1 [K15010]
AGAP2 (129346579): LOW QUALITY PROTEIN: arf-GAP with GTPase, ANK repeat and PH domain-containing protein 2 [K17848]
CSNK1E (129335558): casein kinase I [K08960; EC 2.7.11.1]
IL6 (129337334): interleukin-6 [K05405]
IL10 (129330396): interleukin-10 [K05443]
STAT3 (129338257): signal transducer and activator of transcription 3 isoform X1 [K04692]
EGF (129336966): pro-epidermal growth factor [K04357]
EGFR (129338046): epidermal growth factor receptor isoform X1 [K04361; EC 2.7.10.1]
GRB2 (129328224): growth factor receptor-bound protein 2 [K04364]
SOS2 (129324492): son of sevenless homolog 2 [K03099]
SOS1 (129333455): son of sevenless homolog 1 [K03099]
HRAS (129324311): GTPase HRas [K02833]
KRAS (129336091): GTPase KRas isoform X1 [K07827]
129338629: GTPase HRas-like [K07827]
NRAS (129330049): GTPase NRas [K07828]
BRAF (129336309): serine/threonine-protein kinase B-raf [K04365; EC 2.7.11.1]
RAF1 (129328096): RAF proto-oncogene serine/threonine-protein kinase isoform X1 [K04366; EC 2.7.11.1]
ARAF (129346271): serine/threonine-protein kinase A-Raf [K08845; EC 2.7.11.1]
MAP2K1 (129345582): dual specificity mitogen-activated protein kinase kinase 1 [K04368; EC 2.7.12.2]
MAP2K2 (129330130): dual specificity mitogen-activated protein kinase kinase 2 [K04369; EC 2.7.12.2]
MAPK1 (129341079): mitogen-activated protein kinase 1 [K04371; EC 2.7.11.24]
MAPK3 (129338355): mitogen-activated protein kinase 3 [K04371; EC 2.7.11.24]
129335412: mitogen-activated protein kinase 11-like isoform X1 [K04441; EC 2.7.11.24]
129335413: mitogen-activated protein kinase 12-like isoform X1 [K04441; EC 2.7.11.24]
MAPK14 (129329834): mitogen-activated protein kinase 14 isoform X1 [K04441; EC 2.7.11.24]
MAPK13 (129330113): mitogen-activated protein kinase 13 [K04441; EC 2.7.11.24]
CDK2 (129346115): cyclin-dependent kinase 2 [K02206; EC 2.7.11.22]
PRMT1 (129338961): protein arginine N-methyltransferase 1 isoform X1 [K11434; EC 2.1.1.319]
FOXG1 (129324957): forkhead box protein G1 [K09385]
CCNB1 (129334612): G2/mitotic-specific cyclin-B1 [K05868]
CCNB2 (129345554): G2/mitotic-specific cyclin-B2 [K21770]
CCNB3 (129341386): G2/mitotic-specific cyclin-B3 isoform X1 [K21771]
CCND1 (129324627): G1/S-specific cyclin-D1 isoform X1 [K04503]
CCND2 (129343928): G1/S-specific cyclin-D2 isoform X1 [K10151]
129336684: LOW QUALITY PROTEIN: cyclin-G2-like [K10146]
129336769: cyclin-G2-like [K10146]
129334293: cyclin-dependent kinase 4 inhibitor B-like isoform X1 [K04685]
CDKN2B (129334294): cyclin-dependent kinase 4 inhibitor B [K04685]
CDKN2D (129345484): cyclin-dependent kinase 4 inhibitor D isoform X1 [K06623]
CDKN1A (129330747): cyclin-dependent kinase inhibitor 1 [K06625]
CDKN1B (129344207): cyclin-dependent kinase inhibitor 1B [K06624]
RBL2 (129343978): retinoblastoma-like protein 2 [K16332]
PLK1 (129340686): serine/threonine-protein kinase PLK1 [K06631; EC 2.7.11.21]
129338471: serine/threonine-protein kinase PLK1-like [K06631; EC 2.7.11.21]
PLK2 (129334994): serine/threonine-protein kinase PLK2 [K08861; EC 2.7.11.21]
PLK3 (129331183): serine/threonine-protein kinase PLK3 [K08862; EC 2.7.11.21]
PLK4 (129336647): serine/threonine-protein kinase PLK4 isoform X1 [K08863; EC 2.7.11.21]
GADD45G (129334616): growth arrest and DNA damage-inducible protein GADD45 gamma [K04402]
GADD45A (129329605): growth arrest and DNA damage-inducible protein GADD45 alpha isoform X1 [K04402]
GADD45B (129330513): growth arrest and DNA damage-inducible protein GADD45 beta [K04402]
FASLG (129331288): tumor necrosis factor ligand superfamily member 6 [K04389]
BCL2L11 (129333201): bcl-2-like protein 11 isoform X1 [K16341]
TNFSF10 (129332909): tumor necrosis factor ligand superfamily member 10 [K04721]
BCL6 (129332486): B-cell lymphoma 6 protein isoform X1 [K15618]
BNIP3 (129331889): BCL2/adenovirus E1B 19 kDa protein-interacting protein 3 [K15464]
ATG12 (129334611): ubiquitin-like protein ATG12 [K08336]
129345753: gamma-aminobutyric acid receptor-associated protein-like 1 [K08341]
GABARAP (129340432): gamma-aminobutyric acid receptor-associated protein [K08341]
GABARAPL2 (129344340): gamma-aminobutyric acid receptor-associated protein-like 2 [K08341]
CAT (129324248): catalase isoform X1 [K03781; EC 1.11.1.6]
SOD2 (129336901): superoxide dismutase [Mn], mitochondrial isoform X1 [K04564; EC 1.15.1.1]
ATM (129325508): serine-protein kinase ATM [K04728; EC 2.7.11.1]
PCK1 (129331412): phosphoenolpyruvate carboxykinase, cytosolic [GTP] [K01596; EC 4.1.1.32]
PCK2 (129338457): phosphoenolpyruvate carboxykinase [GTP], mitochondrial isoform X1 [K01596; EC 4.1.1.32]
129340646: glucose-6-phosphatase catalytic subunit 1-like [K01084; EC 3.1.3.9]
G6PC2 (129324784): glucose-6-phosphatase 2 [K01084; EC 3.1.3.9]
129338511: glucose-6-phosphatase catalytic subunit 1-like [K01084; EC 3.1.3.9]
G6PC3 (129338885): glucose-6-phosphatase 3 isoform X1 [K01084; EC 3.1.3.9]
IL7R (129334503): interleukin-7 receptor subunit alpha [K05072]
KLF2 (129331287): Krueppel-like factor 2 [K17845]
S1PR1 (129329962): sphingosine 1-phosphate receptor 1 [K04288]
S1PR4 (129330756): sphingosine 1-phosphate receptor 4 [K04293]
RAG1 (129323428): V(D)J recombination-activating protein 1 [K10628; EC 2.3.2.27]
RAG2 (129324013): V(D)J recombination-activating protein 2 [K10988]
FBXO25 (129330187): F-box only protein 25 isoform X1 [K10305]
FBXO32 (129333500): F-box only protein 32 [K10305]

Compounds on the reference map, across all species:
ADP; AMP; L-Glutamate; D-Glucose; Phosphatidylinositol-3,4,5-trisphosphate

Related pathways:
Glycolysis / Gluconeogenesis; Citrate cycle (TCA cycle); Oxidative phosphorylation; MAPK signaling pathway; Cell cycle; Ubiquitin mediated proteolysis; Autophagy - animal; Apoptosis; TGF-beta signaling pathway; Insulin signaling pathway
